Organism: Catagonus wagneri. Proteins placed by automatic annotation (unreviewed entries).

Sub-pathway: 5-amino-1-(5-phospho-D-ribosyl)imidazole from N(2)-formyl-N(1)-(5-phospho-D-ribosyl)glycinamide
Step 2 of 2: phosphoribosylformylglycinamidine cyclo-ligase (EC 6.3.3.1); phosphoribosylamine--glycine ligase (EC 6.3.4.13); phosphoribosylglycinamide formyltransferase 1 (EC 2.1.2.2). Genes: GART (A0A8C3VU25)
  2-formamido-N(1)-(5-O-phospho-beta-D-ribosyl)acetamidine + ATP = 5-amino-1-(5-phospho-beta-D-ribosyl)imidazole + ADP + phosphate + H(+) [RHEA:23032]
  5-phospho-beta-D-ribosylamine + glycine + ATP = N(1)-(5-phospho-beta-D-ribosyl)glycinamide + ADP + phosphate + H(+) [RHEA:17453]
  N(1)-(5-phospho-beta-D-ribosyl)glycinamide + (6R)-10-formyltetrahydrofolate = N(2)-formyl-N(1)-(5-phospho-beta-D-ribosyl)glycinamide + (6S)-5,6,7,8-tetrahydrofolate + H(+) [RHEA:15053]

Sub-pathway: 5-amino-1-(5-phospho-D-ribosyl)imidazole-4-carboxamide from 5-amino-1-(5-phospho-D-ribosyl)imidazole-4-carboxylate
Step 1 of 2: phosphoribosylaminoimidazolesuccinocarboxamide synthase (EC 6.3.2.6); phosphoribosylaminoimidazole carboxylase (EC 4.1.1.21). Genes: PAICS (A0A8C3WID1)
  5-amino-1-(5-phospho-D-ribosyl)imidazole-4-carboxylate + L-aspartate + ATP = (2S)-2-[5-amino-1-(5-phospho-beta-D-ribosyl)imidazole-4-carboxamido]succinate + ADP + phosphate + 2 H(+) [RHEA:22628]
  5-amino-1-(5-phospho-D-ribosyl)imidazole-4-carboxylate + H(+) = 5-amino-1-(5-phospho-beta-D-ribosyl)imidazole + CO2 [RHEA:10792]
Step 2 of 2: adenylosuccinate lyase (EC 4.3.2.2). Genes: ADSL (A0A8C3WS83)
  N(6)-(1,2-dicarboxyethyl)-AMP = fumarate + AMP [RHEA:16853]
  (2S)-2-[5-amino-1-(5-phospho-beta-D-ribosyl)imidazole-4-carboxamido]succinate = 5-amino-1-(5-phospho-beta-D-ribosyl)imidazole-4-carboxamide + fumarate [RHEA:23920]

Sub-pathway: IMP from 5-formamido-1-(5-phospho-D-ribosyl)imidazole-4-carboxamide
Step 1 of 1: IMP cyclohydrolase (EC 3.5.4.10); phosphoribosylaminoimidazolecarboxamide formyltransferase (EC 2.1.2.3). Genes: ATIC (A0A8C3WE33)
  IMP + H2O = 5-formamido-1-(5-phospho-D-ribosyl)imidazole-4-carboxamide [RHEA:18445]
  (6R)-10-formyltetrahydrofolate + 5-amino-1-(5-phospho-beta-D-ribosyl)imidazole-4-carboxamide = 5-formamido-1-(5-phospho-D-ribosyl)imidazole-4-carboxamide + (6S)-5,6,7,8-tetrahydrofolate [RHEA:22192]
  10-formyldihydrofolate + 5-amino-1-(5-phospho-beta-D-ribosyl)imidazole-4-carboxamide = 5-formamido-1-(5-phospho-D-ribosyl)imidazole-4-carboxamide + 7,8-dihydrofolate [RHEA:59144]

Sub-pathway: N(1)-(5-phospho-D-ribosyl)glycinamide from 5-phospho-alpha-D-ribose 1-diphosphate
Step 1 of 2: amidophosphoribosyltransferase (EC 2.4.2.14). Genes: PPAT (A0A8C3WJ90)
  5-phospho-beta-D-ribosylamine + L-glutamate + diphosphate = 5-phospho-alpha-D-ribose 1-diphosphate + L-glutamine + H2O [RHEA:14905]

Not placed at a step:
Other members. Genes: PFAS (A0A8C3WXP5)

Pathway: IMP biosynthesis via de novo pathway (purine metabolism) in Catagonus wagneri.
